Organism: Brachypodium distachyon
Source: MapMan bin assignment (PLAZA 5.0)

Genes assigned to this bin (3):
- LOC100822852 (uncharacterized LOC100822852)
- LOC100830008 (CTD small phosphatase-like protein 2)
- LOC100833737 (CTD small phosphatase-like protein 2)

MapMan bin: RNA biosynthesis > RNA polymerase II-dependent transcription > RNA polymerase-II phosphorylation/dephosphorylation > group-III phosphatase
Identifier: 15.3.2.4
Parent bin: RNA biosynthesis > RNA polymerase II-dependent transcription > RNA polymerase-II phosphorylation/dephosphorylation
